AGORA2 Helicobacter trogontum 50960 7: Nucleotide interconversion
Organism: Helicobacter trogontum 50960 7
34 reactions and 15 genes.
Reactions are grouped by the subsystem they have in other AGORA2 strains.

reaction | equation | compartment | EC | gene rule | PMID
Adenylate Kinase | AMP + ATP ⇌ 2 ADP | cytoplasm | 2.7.4.3 | C6H30_RS09245 | -
adenylate kinase (Inorganic triphosphate) | AMP + triphosphate(5-) ⇌ ADP + Diphosphate | cytoplasm | 2.7.4.3 | C6H30_RS09245 | -
Adenylyl-Sulfate Kinase | 5-adenylyl sulfate(2-) + ATP → ADP + proton + Phosphoadenosine phosphosulfate | cytoplasm | 2.7.1.25 | C6H30_RS10630 | -
Adenylosuccinate Synthase | L-aspartate + GTP + IMP → N6-(1,2-Dicarboxyethyl)-AMP + GDP + 2 proton + hydrogenphosphate | cytoplasm | 6.3.4.4 | C6H30_RS04380 | -
3, 5-Bisphosphate Nucleotidase | Water + adenosine 3,5-bismonophosphate(4-) → AMP + hydrogenphosphate | cytoplasm | 3.1.3.7, 3.1.3.97 | C6H30_RS04205 | -
Cytidylate Kinase (CMP) | ATP + CMP ⇌ ADP + CDP | cytoplasm | 2.7.4.14, 2.7.4.25 | - | -
Nucleoside-Diphosphate Kinase (ATP:CDP) | ATP + CDP ⇌ ADP + CTP | cytoplasm | 2.7.4.6 | C6H30_RS07865 | -
dCTP deaminase | CTP + Water + proton → Ammonium + UTP | cytoplasm | 3.5.4.13 | C6H30_RS01555 | -
CTP Synthase (NH3) | ATP + Ammonium + UTP → ADP + CTP + 2 proton + hydrogenphosphate | cytoplasm | 6.3.4.2 | C6H30_RS02745 | -
Nucleoside-Diphosphate Kinase (ATP:UDP) | ATP + UDP ⇌ ADP + UTP | cytoplasm | 2.7.4.6 | C6H30_RS07865 | -
Ribonucleoside-Diphosphate Reductase (CDP) | CDP + Reduced thioredoxin → dCDP + Water + Oxidized thioredoxin | cytoplasm | 1.17.4.1 | C6H30_RS03475 or C6H30_RS07805 | -
Nucleoside-Diphosphate Kinase (ATP:dCDP) | ATP + dCDP ⇌ ADP + dCTP | cytoplasm | 2.7.4.6 | C6H30_RS07865 | -
dCTP deaminase | dCTP + Water + proton → dUTP + Ammonium | cytoplasm | 3.5.4.13 | C6H30_RS01555 | -
Nucleoside-Diphosphate Kinase (ATP:dUDP) | ATP + dUDP ⇌ ADP + dUTP | cytoplasm | 2.7.4.6 | C6H30_RS07865 | -
Deoxyguanylate Kinase (dGMP:ATP) | ATP + dGMP ⇌ ADP + dGDP | cytoplasm | 2.7.4.12, 2.7.4.13, 2.7.4.8 | C6H30_RS05485 | -
Nucleoside-Diphosphate Kinase (ATP:dGDP) | ATP + dGDP ⇌ ADP + dGTP | cytoplasm | 2.7.4.6 | C6H30_RS07865 | -
DTMP Kinase | ATP + dTMP → ADP + dTDP | cytoplasm | 2.7.4.12, 2.7.4.13, 2.7.4.9 | C6H30_RS05370 | -
Nucleoside-Diphosphate Kinase (ATP:dTDP) | ATP + dTDP ⇌ ADP + dTTP | cytoplasm | 2.7.4.6 | C6H30_RS07865 | -
Deoxyuridine Phosphorylase | Deoxyuridine + hydrogenphosphate ⇌ 2-Deoxy-D-ribose 1-phosphate + uracil | cytoplasm | 2.4.2.1, 2.4.2.2, 2.4.2.3, 2.4.2.4 | C6H30_RS02910 | -
IMP Dehydrogenase | Water + IMP + Nicotinamide adenine dinucleotide → proton + Nicotinamide adenine dinucleotide - reduced + Xanthosine 5-phosphate | cytoplasm | 1.1.1.205 | C6H30_RS08765 | -
GMP Synthase | ATP + L-glutamine + Water + Xanthosine 5-phosphate → AMP + L-glutamate + GMP + 2 proton + Diphosphate | cytoplasm | 6.3.5.2 | C6H30_RS01760 | -
Guanylate Kinase (GMP:ATP) | ATP + GMP ⇌ ADP + GDP | cytoplasm | 2.7.4.8 | C6H30_RS05485 | -
guanylate kinase (GMPdATP) | dATP + GMP ⇌ dADP + GDP | cytoplasm | 2.7.4.8 | C6H30_RS05485 | -
Nucleoside-Diphosphate Kinase (ATP:dADP) | ATP + dADP ⇌ ADP + dATP | cytoplasm | 2.7.4.6 | C6H30_RS07865 | -
ATP:AMP Phosphotransferase Ec:2.7.4.11 | ATP + dAMP(2-) ⇌ ADP + dADP | cytoplasm | 2.7.4.11 | C6H30_RS09245 | -
Nucleoside-Diphosphate Kinase (ATP:GDP) | ATP + GDP ⇌ ADP + GTP | cytoplasm | 2.7.4.6 | C6H30_RS07865 | -
Nucleoside-Diphosphate Kinase (ATP:IDP) | ATP + IDP(3-) ⇌ ADP + ITP(3-) | cytoplasm | 2.7.4.6 | C6H30_RS07865 | -
guanosine-3,5-bis(diphosphate) 3-diphosphatase | Water + Guanosine 3,5-bis(diphosphate) → GDP + Diphosphate | cytoplasm | 3.1.7.2 | C6H30_RS08605 | -
Purine-Nucleoside Phosphorylase (Adenosine) | Adenosine + hydrogenphosphate ⇌ Adenine + alpha-D-Ribose 1-phosphate | cytoplasm | 2.4.2.1 | C6H30_RS02910 | -
Purine-Nucleoside Phosphorylase (Xanthosine) | hydrogenphosphate + xanthosine ⇌ alpha-D-Ribose 1-phosphate + Xanthine | cytoplasm | 2.4.2.-, 2.4.2.1 | C6H30_RS02910 | -
Ribonucleoside-Diphosphate Reductase (ADP) | ADP + Reduced thioredoxin → dADP + Water + Oxidized thioredoxin | cytoplasm | 1.17.4.1 | C6H30_RS03475 or C6H30_RS07805 | -
Ribonucleoside-Diphosphate Reductase (GDP) | GDP + Reduced thioredoxin → dGDP + Water + Oxidized thioredoxin | cytoplasm | 1.17.4.1 | C6H30_RS03475 or C6H30_RS07805 | -
Ribonucleoside-Diphosphate Reductase (UDP) | Reduced thioredoxin + UDP → dUDP + Water + Oxidized thioredoxin | cytoplasm | 1.17.4.1 | C6H30_RS03475 or C6H30_RS07805 | -
UMP Kinase | ATP + UMP ⇌ ADP + UDP | cytoplasm | 2.7.4.14, 2.7.4.22, 2.7.4.4 | - | -